Sulfur metabolism - Yimella sp. cx-51
KEGG pathway yim00920
Organism: Yimella sp. cx-51 (Prokaryotes > Bacteria > Actinomycetota > Yimella)
Derived from the reference map by orthology, which does not show that the pathway is active here.
Class: Metabolism > Energy metabolism

## Cysteine biosynthesis, serine => cysteine (module M00021, complete in this genome)
1) L-Serine => O-Acetyl-L-serine. L-Serine + Acetyl-CoA <=> O-Acetyl-L-serine + CoA (R00586, EC 2.3.1.30). Catalysed by serine O-acetyltransferase: cysE (J5M86_01095).
2) O-Acetyl-L-serine + Hydrogen sulfide => L-Cysteine. O-Acetyl-L-serine + Hydrogen sulfide <=> L-Cysteine + Acetate (R00897, EC 2.5.1.47). Catalysed by cysteine synthase: cysK (J5M86_01090), J5M86_10520.

## Assimilatory sulfate reduction, sulfate => H2S (module M00176, partly present)
1) Sulfate <=> Adenylyl sulfate. ATP + Sulfate <=> Diphosphate + Adenylyl sulfate (R00529, EC 2.7.7.4). Catalysed by sulfate adenylyltransferase subunit 1: J5M86_11945; sulfate adenylyltransferase subunit 2: cysD (J5M86_11950); sulfate adenylyltransferase: cysC (J5M86_11955).
2) Adenylyl sulfate => 3'-Phosphoadenylyl sulfate. Reaction R00509. No gene is listed for this step.
3) 3'-Phosphoadenylyl sulfate => Sulfite. Thioredoxin + 3'-Phosphoadenylyl sulfate <=> Thioredoxin disulfide + Sulfite + Adenosine 3',5'-bisphosphate (R02021, EC 1.8.4.8). Catalysed by phosphoadenosine phosphosulfate reductase: J5M86_05440.
4) Sulfite <=> Hydrogen sulfide. Hydrogen sulfide + 6 Oxidized ferredoxin + 3 H2O <=> Sulfite + 6 Reduced ferredoxin + 6 H+ (R00859, EC 1.8.7.1). Catalysed by sulfite reductase (ferredoxin): J5M86_05435.

## Further reactions
O-Succinyl-L-homoserine + Hydrogen sulfide => Succinate + L-Homocysteine. O-Succinyl-L-homoserine + Hydrogen sulfide <=> L-Homocysteine + Succinate (R01288, EC 2.5.1.48, 2.5.1.-). Catalysed by cystathionine gamma-synthase: J5M86_03370, J5M86_04840; O-succinylhomoserine sulfhydrylase: J5M86_06065.
Thiosulfate => Sulfite. Thiosulfate + Cyanide ion <=> Sulfite + Thiocyanate (R01931, EC 2.8.1.1). Catalysed by thiosulfate/3-mercaptopyruvate sulfurtransferase: J5M86_14065, J5M86_05875.
L-Homoserine => O-Succinyl-L-homoserine. Succinyl-CoA + L-Homoserine <=> CoA + O-Succinyl-L-homoserine (R01777, EC 2.3.1.46). Catalysed by homoserine O-acetyltransferase/O-succinyltransferase: J5M86_09265.
Alkanesulfonate => Sulfite. Alkanesulfonate + Reduced FMN + Oxygen <=> Aldehyde + FMN + Sulfite + H2O (R07210, EC 1.14.14.5). Catalysed by FMN reductase: J5M86_00735.
Methanesulfonic acid => Sulfite. Methanesulfonic acid + Reduced FMN + Oxygen <=> FMN + Sulfite + H2O + Formaldehyde (R10206, EC 1.14.14.34, 1.14.14.5). Catalysed by FMN reductase: J5M86_00735.

## Modules complete in this genome
Cysteine biosynthesis, serine => cysteine (M00021)
